Phosphatidylinositol phosphate biosynthesis in Nocardia veterana

Class: Phospholipid metabolism. Proteins placed by automatic annotation (unreviewed entries).

Member. Genes: HGA07_29290 (A0A7X6RKY6)
  1,2-di-(9Z-octadecenoyl)-sn-glycero-3-cytidine-5'-diphosphate + 1D-myo-inositol 3-phosphate = 1,2-di-(9Z-octadecenoyl)-sn-glycero-3-phospho-(1D-myo-inositol-3-phosphate) + CMP + H(+) [RHEA:61216]
  a CDP-1,2-diacyl-sn-glycerol + 1D-myo-inositol 3-phosphate = a 1,2-diacyl-sn-glycero-3-phospho-(1D-myo-inositol-3-phosphate) + CMP + H(+) [RHEA:60504]
